Organism: Synergistes jonesii. Proteins placed by automatic annotation (unreviewed entries).

Member: ethanolamine ammonia-lyase (EC 4.3.1.7). Genes: eutC (EH55_00805, A0A073ISH3), eutB (EH55_00810, A0A073IT46)
  ethanolamine = acetaldehyde + NH4(+) [RHEA:15313]

Pathway: ethanolamine degradation (amine and polyamine degradation) in Synergistes jonesii.
